# DNA damage response > nucleotide excision repair (NER) > multi-functional TFIIh complex > core module > subunit SSL1

Organism: Musa acuminata
Source: MapMan bin assignment (PLAZA 5.0)

Genes assigned to this bin (1):
- Ma04_g23250

Identifier: 14.6.3.2.2
Parent bin: DNA damage response > nucleotide excision repair (NER) > multi-functional TFIIh complex > core module
